MapMan bin: Protein modification > phosphorylation > CMGC protein kinase superfamily > protein kinase (RCK)
Species: Oryza sativa Kitaake
Database: MapMan bin assignment (PLAZA 5.0)
Identifier: 18.4.3.7
Parent bin: Protein modification > phosphorylation > CMGC protein kinase superfamily

Genes assigned to this bin (3):
- OsKitaake03g413300
- OsKitaake06g010100
- OsKitaake02g299300
